Base excision repair - Cryptococcus deneoformans JEC21
KEGG pathway cne03410
Organism: Cryptococcus deneoformans JEC21 (Eukaryotes > Fungi > Basidiomycetes > Tremellomycetes)
Projected from a reference pathway through KEGG orthologs, so not all of it need apply to this organism.
Class: Genetic Information Processing > Replication and repair

Genes
CNB02890: purine-specific oxidized base lesion DNA N-glycosylase, putative [K03660; EC 3.2.2.-, 4.2.99.18]
CNG03640: DNA-(apurinic or apyrimidinic site) lyase, putative [K10773; EC 3.2.2.-, 4.2.99.18]
CNA06880: uracil DNA N-glycosylase, putative [K03648; EC 3.2.2.27]
CNA00660: A/G-specific adenine DNA glycosylase, putative [K03575; EC 3.2.2.31]
CNF00820: expressed protein [K20813; EC 3.2.2.29]
CNH01280: DNA-(apurinic or apyrimidinic site) lyase, putative [K10771; EC 3.1.11.2]
CNK02560: expressed protein [K10771; EC 3.1.11.2]
CNA07870: conserved hypothetical protein [K08073; EC 3.1.3.32, 2.7.1.78]
CND03200: expressed protein [K10862; EC 3.1.4.-]
CNA04063: hypothetical protein [K02330; EC 2.7.7.7, 4.2.99.-]
CNI01570: conserved hypothetical protein [K03512; EC 2.7.7.7, 4.2.99.-]
CNC04800: conserved hypothetical protein [K10863; EC 3.6.1.70, 3.6.1.71, 3.6.1.72]
CNB00310: gamma DNA-directed DNA polymerase, putative [K02332; EC 2.7.7.7]
CNK00560: delta DNA polymerase, putative [K02327; EC 2.7.7.7]
CNB00780: DNA polymerase Delta, small subunit, putative [K02328]
CNC00140: expressed protein [K03504]
CNH02825: hypothetical protein [K03505]
CNK01430: DNA polymerase epsilon, catalytic subunit a, putative [K02324; EC 2.7.7.7]
CNF03830: epsilon DNA polymerase, putative [K02325; EC 2.7.7.7]
CNM01210: expressed protein [K02326; EC 2.7.7.7]
CNG03660: DNA polymerase epsilon p12 subunit (dna polymerase epsilon subunit 4), putative [K03506; EC 2.7.7.7]
CNM00880: DNA polymerase processivity factor, putative [K04802]
CNK01320: purine nucleotide binding protein, putative [K10754]
CNH00770: activator 1 41 kda subunit, putative [K10755]
CNG02470: Activator 1 40 kDa subunit, putative [K10755]
CNN00630: DNA replication factor, putative [K10756]
CNB04440: DNA clamp loader, putative [K10756]
CND01190: flap endonuclease, putative [K04799; EC 3.1.-.-]
CNI04170: DNA ligase, putative [K10747; EC 6.5.1.1, 6.5.1.6, 6.5.1.7]
CNH00550: conserved hypothetical protein [K10563; EC 3.2.2.23, 4.2.99.18]
CNL04530: DNA-3-methyladenine glycosidase, putative [K01247; EC 3.2.2.21]
